Transport, Outer Membrane Porin in Isobaculum melis DSM 13760
Subsystem of EMBL GEMs Isobaculum melis DSM 13760, a genome-scale metabolic model of Isobaculum melis DSM 13760. It holds 27 reactions and 1 gene.
The model file names no subsystems; reactions are grouped by the subsystem or pathway that their identifiers have in BiGG, VMH, KEGG or MetaCyc, so a group may be only a fragment of its pathway.

1. LalaDgluMdapDala (pentapeptide) transport via diffusion (extracellular to periplasm)
   L-alanine-D-glutamate-meso-2,6-diaminoheptanedioate-D-alanine [extracellular space] ⇌ L-alanine-D-glutamate-meso-2,6-diaminoheptanedioate-D-alanine [periplasm]

2. 4-aminobutyrate transport via diffusion (extracellular to periplasm)
   4-Aminobutanoate [extracellular space] ⇌ 4-Aminobutanoate [periplasm]

3. Adenine transport via diffusion (extracellular to periplasm)
   Adenine [extracellular space] ⇌ Adenine [periplasm]

4. Aminoimidazole riboside transport via diffusion extracellular to periplasm
   Aminoimidazole-riboside [extracellular space] ⇌ Aminoimidazole-riboside [periplasm]

5. Allantoin transport via diffusion (extracellular to periplasm)
   Allantoin [extracellular space] ⇌ Allantoin [periplasm]

6. GlcNAc-anhMurNAc transport via diffusion (extracellular to periplasm)
   N-Acetyl-D-glucosamine(anhydrous)N-Acetylmuramic acid [extracellular space] ⇌ N-Acetyl-D-glucosamine(anhydrous)N-Acetylmuramic acid [periplasm]

7. Calcium (Ca+2) transport via diffusion (extracellular to periplasm), EC 3.6.3.8
   Calcium [extracellular space] ⇌ Calcium [periplasm]

8. Cadmium (Cd+2) transport via diffusion (extracellular to periplasm)
   Cadmium [extracellular space] ⇌ Cadmium [periplasm]

9. Cellobiose transport transport via diffusion extracellular to periplasm
   Cellobiose [extracellular space] ⇌ Cellobiose [periplasm]
   Genes: WP_092653964.1

10. Cellobiose transport via permease
   Cellobiose [periplasm] → Cellobiose [cytosol]

11. Chloride (Cl-1) transport via diffusion (extracellular to periplasm)
   Chloride [extracellular space] ⇌ Chloride [periplasm]

12. L-carnitine transport via diffusion (extracellular to periplasm)
   L-Carnitine [extracellular space] ⇌ L-Carnitine [periplasm]

13. D-arabinose transport via diffusion (extracellular to periplasm)
   D Arabinose [extracellular space] ⇌ D Arabinose [periplasm]
   Genes: WP_092653964.1

14. Formaldehyde transport via diffusion (extracellular to periplasm)
   Formaldehyde [extracellular space] ⇌ Formaldehyde [periplasm]

15. Iron (II) transport via diffusion (extracellular to periplasm)
   Fe2+ [extracellular space] ⇌ Fe2+ [periplasm]

16. D-galacturonate transport via diffusion (extracellular to periplasm)
   D-Galacturonate [extracellular space] ⇌ D-Galacturonate [periplasm]

17. D-gluconate transport via diffusion (extracellular to periplasm)
   D-Gluconate [extracellular space] ⇌ D-Gluconate [periplasm]

18. L-glutamate transport via diffusion (extracellular to periplasm)
   L-Glutamate [extracellular space] ⇌ L-Glutamate [periplasm]

19. H2O transport via diffusion (extracellular to periplasm)
   H2O [extracellular space] ⇌ H2O [periplasm]
   Genes: none (spontaneous)

20. L-alanyl-L-glutamate transport via diffusion (extracellular to periplasm)
   L-alanine-L-glutamate [extracellular space] ⇌ L-alanine-L-glutamate [periplasm]

21. 2-O-alpha-mannosyl-D-glycerate transport via diffusion (extracellular to periplasm)
   2(alpha-D-Mannosyl)-D-glycerate [extracellular space] ⇌ 2(alpha-D-Mannosyl)-D-glycerate [periplasm]

22. Magnesium (Mg+2) transport via diffusion (extracellular to periplasm)
   Magnesium [extracellular space] ⇌ Magnesium [periplasm]

23. Ammonia transport via diffusion (extracellular to periplasm)
   Ammonium [extracellular space] ⇌ Ammonium [periplasm]
   Genes: none (spontaneous)

24. Ornithine transport via diffusion (extracellular to periplasm)
   Ornithine [extracellular space] ⇌ Ornithine [periplasm]

25. Ribose transport via diffusion (extracellular to periplasm)
   D-Ribose [extracellular space] ⇌ D-Ribose [periplasm]

26. Succinate transport via diffusion (extracellular to periplasm)
   Succinate [extracellular space] ⇌ Succinate [periplasm]

27. L-tryptophan transport via diffusion (extracellular to periplasm)
   L-Tryptophan [extracellular space] ⇌ L-Tryptophan [periplasm]